Glycerophospholipid metabolism in Loktanella salsilacus

Class: Membrane lipid metabolism. Proteins placed by automatic annotation (unreviewed entries).

Member: glycerol-3-phosphate dehydrogenase [NAD(P)(+)] (EC 1.1.1.94); glycerol-3-phosphate dehydrogenase (NAD(+)) (EC 1.1.1.8). Genes: gpsA (SAMN04488004_10884, A0A1I4F6H7)
  sn-glycerol 3-phosphate + NAD(+) = dihydroxyacetone phosphate + NADH + H(+) [RHEA:11092]
  sn-glycerol 3-phosphate + NADP(+) = dihydroxyacetone phosphate + NADPH + H(+) [RHEA:11096]
